Arginine biosynthesis in Akkermansia muciniphila ATCC BAA-835

Genome GCF_000020225.1 (Verrucomicrobiota); 11 of 12 orthologous groups present.

- ArgA, N-acetylglutamate synthase (COG1246; EC 2.3.1.1): AMUC_RS11610 (WP_031931592.1, 366 aa)
  L-glutamate + acetyl-CoA = N-acetyl-L-glutamate + CoA + H(+)
- ArgJ, Glutamate N-acetyltransferase (ornithine transacetylase) (COG1364; EC 2.3.1.1;EC 2.3.1.35): AMUC_RS07765 (WP_012420485.1, 417 aa)
  L-glutamate + acetyl-CoA = N-acetyl-L-glutamate + CoA + H(+); N(2)-acetyl-L-ornithine + L-glutamate = N-acetyl-L-glutamate + L-ornithine
- ArgB, N-acetylglutamate kinase (COG0548; EC 2.7.2.8): AMUC_RS06420 (WP_012420243.1, 297 aa), AMUC_RS11610 (WP_031931592.1, 366 aa)
  N-acetyl-L-glutamate + ATP = N-acetyl-L-glutamyl 5-phosphate + ADP
- ArgC, N-acetyl-gamma-glutamylphosphate reductase (COG0002; EC 1.2.1.38): AMUC_RS07760 (WP_012420484.1, 347 aa)
  N-acetyl-L-glutamate 5-semialdehyde + phosphate + NADP(+) = N-acetyl-L-glutamyl 5-phosphate + NADPH + H(+)
- ArgD, Acetylornithine aminotransferase (COG4992; EC 2.6.1.11;EC 2.6.1.17): AMUC_RS04720 (WP_012419920.1, 418 aa)
  N(2)-acetyl-L-ornithine + 2-oxoglutarate = N-acetyl-L-glutamate 5-semialdehyde + L-glutamate; N-succinyl-(2S,6S)-2,6-diaminopimelate + 2-oxoglutarate = (S)-2-succinylamino-6-oxoheptanedioate + L-glutamate
- ArgE, Acetylornithine deacetylase (COG0624; EC 3.5.1.16): AMUC_RS09390 (WP_042449168.1, 446 aa)
  N(2)-acetyl-L-ornithine + H2O = L-ornithine + acetate
- CarA, Carbamoylphosphate synthase small subunit (COG0505; EC 6.3.5.5): AMUC_RS06695 (WP_012420290.1, 372 aa)
  hydrogencarbonate + L-glutamine + 2 ATP + H2O = carbamoyl phosphate + L-glutamate + 2 ADP + phosphate + 2 H(+)
- CarB, Carbamoylphosphate synthase large subunit (COG0458; EC 6.3.5.5): AMUC_RS03350 (WP_012419667.1, 1064 aa), AMUC_RS06700 (WP_012420291.1, 1067 aa)
  hydrogencarbonate + L-glutamine + 2 ATP + H2O = carbamoyl phosphate + L-glutamate + 2 ADP + phosphate + 2 H(+)
- ArgF, Ornithine carbamoyltransferase (COG0078; EC 2.1.3.3): AMUC_RS09365 (WP_012420786.1, 305 aa)
  carbamoyl phosphate + L-ornithine = L-citrulline + phosphate + H(+)
- ArgG, Argininosuccinate synthase (COG0137; EC 6.3.4.5): AMUC_RS03065 (WP_012419612.1, 430 aa)
  L-citrulline + L-aspartate + ATP = 2-(N(omega)-L-arginino)succinate + AMP + diphosphate + H(+)
- ArgH, Argininosuccinate lyase (COG0165; EC 4.3.2.1): AMUC_RS04560 (WP_035196275.1, 455 aa)
  2-(N(omega)-L-arginino)succinate = fumarate + L-arginine
Not found in this genome: ArgD (COG0160)
